A KEGG organism pathway
Organism: Paenibacillus rhizovicinus (Prokaryotes > Bacteria > Bacilli > Paenibacillus)
Genes are placed on KEGG's reference pathway by orthology. The organism may not use every step.

[Reactions]
3-Oxo-OPC8-CoA => OPC6-CoA. OPC6-CoA + Acetyl-CoA <=> CoA + 3-Oxo-OPC8-CoA (R07891, EC 2.3.1.16). Catalysed by acetyl-CoA acyltransferase: GZH47_12470.
3-Oxo-OPC6-CoA => OPC4-CoA. OPC4-CoA + Acetyl-CoA <=> CoA + 3-Oxo-OPC6-CoA (R07895, EC 2.3.1.16). Catalysed by acetyl-CoA acyltransferase: GZH47_12470.
3-Oxo-OPC4-CoA => (+)-7-Isojasmonic acid CoA. (+)-7-Isojasmonic acid CoA + Acetyl-CoA <=> CoA + 3-Oxo-OPC4-CoA (R07899, EC 2.3.1.16). Catalysed by acetyl-CoA acyltransferase: GZH47_12470.

This pathway is alpha-Linolenic acid metabolism - Paenibacillus rhizovicinus.
KEGG pathway prz00592
Class: Metabolism > Lipid metabolism
